5-phospho-alpha-D-ribose 1-diphosphate biosynthesis in Janthinobacterium agaricidamnosum NBRC 102515 = DSM 9628

Class: Metabolic intermediate biosynthesis. Proteins placed by automatic annotation (unreviewed entries).

Sub-pathway: 5-phospho-alpha-D-ribose 1-diphosphate from D-ribose 5-phosphate (route I)
Step 1 of 1: ribose-phosphate diphosphokinase (EC 2.7.6.1). Genes: prs (GJA_4886, W0VCW6)
  D-ribose 5-phosphate + ATP = 5-phospho-alpha-D-ribose 1-diphosphate + AMP + H(+) [RHEA:15609]

Not placed at a step:
Member: phosphopentomutase (EC 5.4.2.7). Genes: deoB (GJA_4415, W0VCK2)
  alpha-D-ribose 1-phosphate = D-ribose 5-phosphate [RHEA:18793]
  2-deoxy-alpha-D-ribose 1-phosphate = 2-deoxy-D-ribose 5-phosphate [RHEA:27658]
